One subsystem of EMBL GEMs Sulfuricella denitrificans skB26, a genome-scale metabolic model of Sulfuricella denitrificans skB26: 21 reactions and 30 genes.
The model file names no subsystems; reactions are grouped by the subsystem or pathway that their identifiers have in BiGG, VMH, KEGG or MetaCyc, so a group may be only a fragment of its pathway.

- D-Glycerate 2-phosphate ⇌ H2O + Phosphoenolpyruvate in the cytosol. Enolase (EC 4.2.1.11), encoded by WP_009205612.1.
- ADP + H+ + Phosphoenolpyruvate → ATP + Pyruvate in the cytosol. Pyruvate kinase (EC 2.7.1.40), encoded by WP_009205690.1 or WP_009207393.1.
- Coenzyme A + Nicotinamide adenine dinucleotide + Pyruvate → Acetyl-CoA + CO2 + Nicotinamide adenine dinucleotide - reduced in the cytosol. Pyruvate dehydrogenase (EC 2.3.1.12), encoded by (WP_009205719.1 and WP_009206357.1 and WP_009206358.1) or (WP_009206357.1 and WP_009206358.1 and WP_009207536.1).
- Coenzyme A + Pyruvate + 2 Oxidized ferredoxin → Acetyl-CoA + CO2 + H+ + 2 Reduced ferredoxin in the cytosol. Pyruvate-ferredoxin oxidoreductase (EC 1.2.7.1, 1.2.7.11), encoded by WP_009205232.1.
- Beta D glucose 6 phosphate ⇌ D-Fructose 6-phosphate in the cytosol. Glucose 6 phosphate isomerase (EC 5.3.1.9), no gene assigned.
- D-Fructose 6-phosphate ⇌ Dihydroxyacetone + Glyceraldehyde 3-phosphate in the cytosol. Fructose 6-phosphate aldolase (EC 4.1.2), no gene assigned.
- D-Fructose 1,6-bisphosphate ⇌ Dihydroxyacetone phosphate + Glyceraldehyde 3-phosphate in the cytosol. Fructose-bisphosphate aldolase (EC 4.1.2.13), encoded by WP_009205044.1 or WP_009206226.1 or WP_009207392.1.
- Dihydroxyacetone phosphate ⇌ Glyceraldehyde 3-phosphate in the cytosol. Triose-phosphate isomerase (EC 5.3.1.1), encoded by WP_009206275.1.
- Glyceraldehyde 3-phosphate + Nicotinamide adenine dinucleotide + Phosphate ⇌ 3-Phospho-D-glyceroyl phosphate + H+ + Nicotinamide adenine dinucleotide - reduced in the cytosol. Glyceraldehyde-3-phosphate dehydrogenase (EC 1.2.1.59), encoded by WP_009207395.1.
- 3-Phospho-D-glycerate + ATP ⇌ 3-Phospho-D-glyceroyl phosphate + ADP in the cytosol. Phosphoglycerate kinase (EC 2.7.2.3), encoded by WP_009207394.1.
- ATP + D-Fructose 6-phosphate → ADP + D-Fructose 1,6-bisphosphate + H+ in the cytosol. Phosphofructokinase (EC 2.7.1.11), encoded by WP_009204892.1 or WP_041674209.1.
- D-Fructose 6-phosphate + Diphosphate → D-Fructose 1,6-bisphosphate + H+ + Phosphate in the cytosol. Phosphofructokinase (ppi-dependent (EC 2.7.1.90), encoded by WP_009204892.1.
- D-Glucose 6-phosphate ⇌ D-Fructose 6-phosphate in the cytosol. Glucose-6-phosphate isomerase (EC 5.3.1.9), encoded by WP_009204932.1.
- ATP + D-Glucose → ADP + D-Glucose 6-phosphate + H+ in the cytosol. Hexokinase (D-glucose:ATP) (EC 2.7.1.2), encoded by WP_009205929.1.
- D-Glycerate 2-phosphate ⇌ 3-Phospho-D-glycerate in the cytosol. Phosphoglycerate mutase (EC 5.4.2.12), encoded by WP_009205633.1 or WP_009207542.1.
- Glycogen → Branching glycogen in the cytosol. 1,4-alpha-glucan branching enzyme (glycogen -> bglycogen) (EC 2.4.1.18), encoded by WP_009204931.1.
- Branching glycogen + Phosphate → D-Glucose 1-phosphate in the cytosol. Glycogen phosphorylase (EC 2.4.1.1), encoded by WP_009205107.1.
- ATP + D-Glucose 1-phosphate + H+ → ADPglucose + Diphosphate in the cytosol. Glucose-1-phosphate adenylyltransferase (EC 2.7.7.27), encoded by WP_009204930.1 or WP_009205433.1.
- ADPglucose → ADP + Glycogen + H+ in the cytosol. Glycogen synthase (ADPGlc) (EC 2.4.1.21), encoded by WP_009204939.1 or WP_009207280.1.
- Glycogen + Phosphate → D-Glucose 1-phosphate in the cytosol. Glycogen phosphorylase, encoded by WP_009204931.1 or WP_009204940.1 or WP_009205107.1 or WP_009206503.1 or WP_009206907.1.
- Branching glycogen → Glycogen in the cytosol. Glycogen debranching enzyme (bglycogen -> glycogen) (EC 2.4.1.18), encoded by WP_009205434.1.

Subsystem: Glycolysis / Gluconeogenesis